Target: Gm21974
Organism: Mus musculus (translated from human by orthology)
Evidence: text mining, prediction, high-throughput screens or automatic expansion of pathway diagrams; not curated as such by hand
Identifier: F6W3F3

Text-mined or predicted regulation:
1. Transcription factors without a cited paper, each regulates transcription of Gm21974: Ctcf, E2f4, Ets1, Fos, Hnf4a, Stat1, Tfap2c [PAZAR, DoRothEA confidence D]; E2f1 [ENCODE-proximal, PAZAR, DoRothEA confidence D]